Slco1a1
Organism: Rattus norvegicus (translated from human by orthology)
Evidence: text mining, prediction, high-throughput screens or automatic expansion of pathway diagrams; not curated as such by hand
Identifier: P46720
Protein name: Solute carrier organic anion transporter family member 1A1

Text-mined or predicted regulation:
1. Nr1i2 (Nuclear receptor subfamily 1 group I member 2) induces transcription of Slco1a1 [ExTRI; PMID 19010908]
2. Transcription factors without a cited paper, each regulates transcription of Slco1a1: A0A8I5ZMQ8, Fos, Foxa1 [PAZAR, DoRothEA confidence D]